A KEGG organism pathway
Organism: Pseudoalteromonas maricaloris DSM 15914 (Prokaryotes > Bacteria > other Gammaproteobacteria > Pseudoalteromonas)
The steps and any description are KEGG's general ones. This genome's genes are matched to them by orthology.

Genes:
  R5H13_02535: family 20 glycosylhydrolase [K12373; EC 3.2.1.52]
  R5H13_18880: family 20 glycosylhydrolase [K12373; EC 3.2.1.52]
  R5H13_22260: family 20 glycosylhydrolase [K12373; EC 3.2.1.52]
  R5H13_22585: family 20 glycosylhydrolase [K12373; EC 3.2.1.52]
  R5H13_22590: family 20 glycosylhydrolase [K12373; EC 3.2.1.52]

The pathway described above: Other glycan degradation - Pseudoalteromonas maricaloris DSM 15914
KEGG pathway pmaz00511
Class: Metabolism > Glycan biosynthesis and metabolism
